Organism: Homo sapiens

Predicted complexes listed under this subunit:
- APRT, [this subunit] [hu.MAP]
- ENGASE, [this subunit] [hu.MAP]
- NHLRC2, [this subunit] [hu.MAP3]
- ZDHHC16, [this subunit] [hu.MAP3]
- HDDC2, ZDHHC16, [this subunit] [hu.MAP3]
- NHLRC2, ZDHHC16, [this subunit] [hu.MAP3]
- GSS, HDDC2, ZDHHC16, [this subunit] [hu.MAP3]
- GSS, CALHM5, ZDHHC16, [this subunit] [hu.MAP3]
- HDDC2, NHLRC2, ZDHHC16, [this subunit] [hu.MAP3]
- DENND3, CBR3, CSTB, CBR1, [this subunit] [hu.MAP]
- GSS, HMGN5, LASP1, CALHM5, ZDHHC16, SYAP1, [this subunit] [hu.MAP3]

Subunit: PDXP